# Carbon fixation in photosynthetic organisms - Cryptomeria japonica (Japanese cedar)
KEGG pathway cjf00710
Organism: Cryptomeria japonica (Japanese cedar) (Eukaryotes > Plants > other Seed plants > Cypress family)
Derived from the reference map by orthology, which does not show that the pathway is active here.
Class: Metabolism > Energy metabolism

C4-dicarboxylic acid cycle, NAD - malic enzyme type (module M00171, complete in this genome):
1) Phosphoenolpyruvate => Oxaloacetate. Orthophosphate + Oxaloacetate <=> H2O + Phosphoenolpyruvate + CO2 (R00345, EC 4.1.1.31). Catalysed by phosphoenolpyruvate carboxylase: 131055025.
2) Oxaloacetate <=> L-Aspartate. L-Aspartate + 2-Oxoglutarate <=> Oxaloacetate + L-Glutamate (R00355, EC 2.6.1.1). Catalysed by aspartate aminotransferase, cytoplasmic: 131079683; aspartate aminotransferase, mitochondrial: 131047955.
3) L-Aspartate <=> Oxaloacetate. Reaction R00355 (131079683, 131047955), as in step 2 of module M00171.
4) Oxaloacetate => (S)-Malate. (S)-Malate + NAD+ <=> Oxaloacetate + NADH + H+ (R00342, EC 1.1.1.37). Catalysed by malate dehydrogenase: 131028825; malate dehydrogenase: 131873358.
5) (S)-Malate => Pyruvate. Reaction R00214. No gene is listed for this step.
6) Pyruvate <=> L-Alanine. L-Alanine + 2-Oxoglutarate <=> Pyruvate + L-Glutamate (R00258, EC 2.6.1.2). Catalysed by alanine transaminase: 131056064.
7) L-Alanine <=> Pyruvate. Reaction R00258 (131056064), as in step 6 of module M00171.
8) Pyruvate => Phosphoenolpyruvate. ATP + Pyruvate + Orthophosphate <=> AMP + Phosphoenolpyruvate + Diphosphate (R00206, EC 2.7.9.1). Catalysed by pyruvate, orthophosphate dikinase: 131050944.

C4-dicarboxylic acid cycle, NADP - malic enzyme type (module M00172, complete in this genome):
1) Phosphoenolpyruvate => Oxaloacetate. Reaction R00345 (131055025), as in step 1 of module M00171.
2) Oxaloacetate => (S)-Malate. (S)-Malate + NADP+ <=> Oxaloacetate + NADPH + H+ (R00343, EC 1.1.1.82). Catalysed by malate dehydrogenase (NADP+): 131048648.
3) (S)-Malate <=> Pyruvate + CO2. (S)-Malate + NADP+ <=> Pyruvate + CO2 + NADPH + H+ (R00216, EC 1.1.1.40). Catalysed by malate dehydrogenase (oxaloacetate-decarboxylating)(NADP+): 131039442, 131052315.
4) Pyruvate => Phosphoenolpyruvate. Reaction R00206 (131050944), as in step 8 of module M00171.

Further reactions:
CO2 + D-Ribulose 1,5-bisphosphate => 3-Phospho-D-glycerate. D-Ribulose 1,5-bisphosphate + CO2 + H2O <=> 2 3-Phospho-D-glycerate (R00024, EC 4.1.1.39). Catalysed by ribulose-bisphosphate carboxylase large chain: 131875852.
3-Phospho-D-glycerate => 3-Phospho-D-glyceroyl phosphate. ATP + 3-Phospho-D-glycerate <=> ADP + 3-Phospho-D-glyceroyl phosphate (R01512, EC 2.7.2.3). Catalysed by phosphoglycerate kinase: 131033363.
D-Glyceraldehyde 3-phosphate <=> Glycerone phosphate (R01015, EC 5.3.1.1). Catalysed by triosephosphate isomerase (TIM): 131027401.
Sedoheptulose 1,7-bisphosphate => Sedoheptulose 7-phosphate. Sedoheptulose 1,7-bisphosphate + H2O <=> Sedoheptulose 7-phosphate + Orthophosphate (R01845, EC 3.1.3.37). Catalysed by sedoheptulose-bisphosphatase: 131042141.
D-Ribose 5-phosphate <=> D-Ribulose 5-phosphate (R01056, EC 5.3.1.6). Catalysed by ribose 5-phosphate isomerase A: 131061408.
D-Ribulose 5-phosphate => D-Ribulose 1,5-bisphosphate. ATP + D-Ribulose 5-phosphate <=> ADP + D-Ribulose 1,5-bisphosphate (R01523, EC 2.7.1.19). Catalysed by phosphoribulokinase: 131069384.
Oxaloacetate => Phosphoenolpyruvate. ATP + Oxaloacetate <=> ADP + Phosphoenolpyruvate + CO2 (R00341, EC 4.1.1.49). Catalysed by phosphoenolpyruvate carboxykinase (ATP): 131045550, 131068066.

Modules complete in this genome:
C4-dicarboxylic acid cycle, phosphoenolpyruvate carboxykinase type (M00170)
C4-dicarboxylic acid cycle, NAD - malic enzyme type (M00171)
C4-dicarboxylic acid cycle, NADP - malic enzyme type (M00172)
CAM (Crassulacean acid metabolism), dark (M00168)
CAM (Crassulacean acid metabolism), light (M00169)
